# RNA biosynthesis > RNA polymerase II-dependent transcription > transcription co-activation > MEDIATOR complex > head module > component MED8

Organism: Salvia bowleyana
Source: MapMan bin assignment (PLAZA 5.0)

Genes assigned to this bin (1):
- SalBow6G0079

Identifier: 15.3.4.4.1.2
Parent bin: RNA biosynthesis > RNA polymerase II-dependent transcription > transcription co-activation > MEDIATOR complex > head module
